Organism: Christensenella minuta DSM 22607, genome GCF_003628755.1 (Clostridia); 1 of 7 orthologous groups of one pathway present.

- DotG, Type IVB secretion/DNA transfer system protein DotG/IcmE, contains pentapeptide repeats (COG1357): B1H56_RS13735 (WP_066651301.1, 214 aa)
Not found in this genome: DotC (COG6034), DotD (COG6035), DotE (COG6036), DotF (COG6037), DotH (COG6038), DotN (COG6039)

Pathway or system: Type IVB secretion/DNA transfer system.
